Lipid metabolism > galactolipid and sulfolipid biosynthesis > UDP-sulfoquinovose:DAG sulfoquinovosyltransferase
Physcomitrium patens, MapMan bin assignment (PLAZA 5.0)

Identifier: 5.3.7
Parent bin: Lipid metabolism > galactolipid and sulfolipid biosynthesis

Genes assigned to this bin (2):
- LOC112287094 (sulfoquinovosyl transferase SQD2)
- LOC112292341 (sulfoquinovosyl transferase SQD2)
